# Peptidoglycan biosynthesis - Kaustia mangrovi
KEGG pathway kmn00550
Organism: Kaustia mangrovi (Prokaryotes > Bacteria > Alphaproteobacteria > Kaustia)
Derived from the reference map by orthology, which does not show that the pathway is active here.
Class: Metabolism > Glycan biosynthesis and metabolism

## Reactions
UDP-N-acetyl-alpha-D-glucosamine => UDP-N-acetyl-3-(1-carboxyvinyl)-D-glucosamine. Phosphoenolpyruvate + UDP-N-acetyl-alpha-D-glucosamine <=> UDP-N-acetyl-3-(1-carboxyvinyl)-D-glucosamine + Orthophosphate (R00660, EC 2.5.1.7). Catalysed by UDP-N-acetylglucosamine 1-carboxyvinyltransferase: murA (HW532_07375).
UDP-N-acetyl-3-(1-carboxyvinyl)-D-glucosamine => UDP-N-acetylmuramate. UDP-N-acetylmuramate + NAD+ <=> UDP-N-acetyl-3-(1-carboxyvinyl)-D-glucosamine + NADH + H+ (R03191, EC 1.3.1.98). Catalysed by UDP-N-acetylmuramate dehydrogenase: murB (HW532_20615).
UDP-N-acetylmuramate => UDP-N-acetylmuramoyl-L-alanine. ATP + UDP-N-acetylmuramate + L-Alanine <=> ADP + Orthophosphate + UDP-N-acetylmuramoyl-L-alanine (R03193, EC 6.3.2.8). Catalysed by UDP-N-acetylmuramate--alanine ligase: HW532_20610.
UDP-N-acetylmuramoyl-L-alanine => UDP-N-acetylmuramoyl-L-alanyl-D-glutamate. ATP + UDP-N-acetylmuramoyl-L-alanine + D-Glutamate <=> ADP + Orthophosphate + UDP-N-acetylmuramoyl-L-alanyl-D-glutamate (R02783, EC 6.3.2.9). Catalysed by UDP-N-acetylmuramoylalanine--D-glutamate ligase: HW532_20595.
UDP-N-acetylmuramoyl-L-alanyl-gamma-D-glutamyl-L-lysine + D-Alanyl-D-alanine => UDPMurNAc(oyl-L-Ala-D-gamma-Glu-L-Lys-D-Ala-D-Ala). ATP + UDP-N-acetylmuramoyl-L-alanyl-gamma-D-glutamyl-L-lysine + D-Alanyl-D-alanine <=> ADP + Orthophosphate + UDPMurNAc(oyl-L-Ala-D-gamma-Glu-L-Lys-D-Ala-D-Ala) (R04573, EC 6.3.2.10). Catalysed by UDP-N-acetylmuramoyl-tripeptide--D-alanyl-D-alanine ligase: HW532_20585.
UDPMurNAc(oyl-L-Ala-D-gamma-Glu-L-Lys-D-Ala-D-Ala) + di-trans,poly-cis-Undecaprenyl phosphate => MurAc(oyl-L-Ala-D-gamma-Glu-L-Lys-D-Ala-D-Ala)-diphospho-undecaprenol. UDPMurNAc(oyl-L-Ala-D-gamma-Glu-L-Lys-D-Ala-D-Ala) + di-trans,poly-cis-Undecaprenyl phosphate <=> UMP + MurAc(oyl-L-Ala-D-gamma-Glu-L-Lys-D-Ala-D-Ala)-diphospho-undecaprenol (R05629, EC 2.7.8.13). Catalysed by phospho-N-acetylmuramoyl-pentapeptide-transferase: HW532_20590.
UDP-N-acetylmuramoyl-L-alanyl-D-glutamate => UDP-N-acetylmuramoyl-L-alanyl-gamma-D-glutamyl-meso-2,6-diaminopimelate. ATP + UDP-N-acetylmuramoyl-L-alanyl-D-glutamate + meso-2,6-Diaminoheptanedioate <=> ADP + Orthophosphate + UDP-N-acetylmuramoyl-L-alanyl-gamma-D-glutamyl-meso-2,6-diaminopimelate (R02788, EC 6.3.2.13). Catalysed by UDP-N-acetylmuramoyl-L-alanyl-D-glutamate--2,6-diaminopimelate ligase: HW532_20580.
UDP-N-acetylmuramoyl-L-alanyl-gamma-D-glutamyl-meso-2,6-diaminopimelate + D-Alanyl-D-alanine => UDP-N-acetylmuramoyl-L-alanyl-D-glutamyl-6-carboxy-L-lysyl-D-alanyl-D-alanine. ATP + UDP-N-acetylmuramoyl-L-alanyl-gamma-D-glutamyl-meso-2,6-diaminopimelate + D-Alanyl-D-alanine <=> ADP + Orthophosphate + UDP-N-acetylmuramoyl-L-alanyl-D-glutamyl-6-carboxy-L-lysyl-D-alanyl-D-alanine (R04617, EC 6.3.2.10). Catalysed by UDP-N-acetylmuramoyl-tripeptide--D-alanyl-D-alanine ligase: HW532_20585.
UDP-N-acetylmuramoyl-L-alanyl-D-glutamyl-6-carboxy-L-lysyl-D-alanyl-D-alanine + di-trans,poly-cis-Undecaprenyl phosphate => Undecaprenyl-diphospho-N-acetylmuramoyl-L-alanyl-D-glutamyl-meso-2,6-diaminopimeloyl-D-alanyl-D-alanine. UDP-N-acetylmuramoyl-L-alanyl-D-glutamyl-6-carboxy-L-lysyl-D-alanyl-D-alanine + di-trans,poly-cis-Undecaprenyl phosphate <=> UMP + Undecaprenyl-diphospho-N-acetylmuramoyl-L-alanyl-D-glutamyl-meso-2,6-diaminopimeloyl-D-alanyl-D-alanine (R05630, EC 2.7.8.13). Catalysed by phospho-N-acetylmuramoyl-pentapeptide-transferase: HW532_20590.
UDP-N-acetyl-3-(1-carboxyvinyl)-D-glucosamine => UDP-N-acetylmuramate. UDP-N-acetylmuramate + NADP+ <=> UDP-N-acetyl-3-(1-carboxyvinyl)-D-glucosamine + NADPH + H+ (R03192, EC 1.3.1.98). Catalysed by UDP-N-acetylmuramate dehydrogenase: murB.
D-Alanine <=> D-Alanyl-D-alanine. ATP + 2 D-Alanine <=> ADP + Orthophosphate + D-Alanyl-D-alanine (R01150, EC 6.3.2.4). Catalysed by D-alanine-D-alanine ligase: HW532_20620.
trans,trans-Farnesyl diphosphate => di-trans,poly-cis-Undecaprenyl diphosphate. trans,trans-Farnesyl diphosphate + 8 Isopentenyl diphosphate <=> di-trans,poly-cis-Undecaprenyl diphosphate + 8 Diphosphate (R06447, EC 2.5.1.31). Catalysed by undecaprenyl diphosphate synthase: HW532_01220.
di-trans,poly-cis-Undecaprenyl diphosphate => di-trans,poly-cis-Undecaprenyl phosphate. di-trans,poly-cis-Undecaprenyl diphosphate + H2O <=> di-trans,poly-cis-Undecaprenyl phosphate + Orthophosphate (R05627, EC 3.6.1.27). Catalysed by undecaprenyl-diphosphatase: HW532_07635.

## Other genes on the map
mtgA (HW532_10860): monofunctional biosynthetic peptidoglycan transglycosylase [K03814; EC 2.4.99.28]
HW532_04300: PBP1A family penicillin-binding protein [K05366; EC 2.4.99.28, 3.4.16.4]
HW532_12215: penicillin-binding protein 1A [K05366; EC 2.4.99.28, 3.4.16.4]
HW532_19820: penicillin-binding protein 1A [K05366; EC 2.4.99.28, 3.4.16.4]
ftsW (HW532_20600): putative lipid II flippase FtsW [K03588; EC 2.4.99.28]
HW532_20575: penicillin-binding protein 2 [K03587; EC 3.4.16.4]
HW532_01780: D-alanyl-D-alanine carboxypeptidase [K07258; EC 3.4.16.4]
HW532_02180: D-alanyl-D-alanine carboxypeptidase [K07258; EC 3.4.16.4]
